UDP-N-acetylgalactosamine biosynthesis

Organism: Oryza meridionalis
Source: Plant Reactome R-OME-1119386; GO: UDP-N-acetylgalactosamine biosynthetic process (GO:0019277)

Inferred computationally, by protein orthology, from the curated rice pathway; names of forms and residue numbers follow that pathway's proteins.

Parent pathway: Secondary metabolism

Steps in order:

1. Glucosamine--fructose-6-phosphate aminotransferase (isomerizing)
Inputs: Fru(6)P + L-Gln
Outputs: L-Glu + GlcN6P
Location: cytosol
Catalyst: OMERI11G02270, L-glutamine:D-fructose-6-phosphate transaminase (isomerizing) activity (EC 2.6.1.16)
Where:
  Fru(6)P = beta-D-fructofuranose 6-phosphate(2-)
  L-Gln = L-glutamine zwitterion
  L-Glu = L-glutamate(1-)
  GlcN6P = alpha-D-glucosamine 6-phosphate(1-)
Next: step 2

2. Glucosamine-phosphate N-acetyltransferase
Inputs: Ac-CoA + GlcN6P
Outputs: CoA-SH + AcGlcN6P
Location: cytosol
Catalyst: glucosamine 6-phosphate N-acetyltransferase, glucosamine 6-phosphate N-acetyltransferase activity (EC 2.3.1.4)
Where:
  Ac-CoA = acetyl-CoA(4-)
  CoA-SH = coenzyme A(4-)
  AcGlcN6P = N-acetyl-D-glucosamine 6-phosphate(2-)
  glucosamine 6-phosphate N-acetyltransferase = any of OMERI09G11410, OMERI02G29160
Next: step 3

3. Phosphoacetylglucosamine mutase
Inputs: AcGlcN6P
Outputs: AcGlcN1P
Location: cytosol
Catalyst: OMERI07G04980, phosphoacetylglucosamine mutase activity (EC 5.4.2.3)
Where:
  AcGlcN1P = N-acetyl-alpha-D-glucosamine 1-phosphate(2-)

Genes (4): OMERI02G29160, OMERI07G04980, OMERI09G11410, OMERI11G02270